Sulfur relay system - Helicobacter pylori 26695
KEGG pathway heo04122
Organism: Helicobacter pylori 26695 (Prokaryotes > Bacteria > Campylobacterota > Helicobacter)
The steps and any description are KEGG's general ones. This genome's genes are matched to them by orthology.
Class: Genetic Information Processing > Folding, sorting and degradation

Ubiquitin and ubiquitin-like proteins (Ubls) are signalling messengers that control many cellular functions, such as cell proliferation, apoptosis, and DNA repair. It is suggested that Ub-protein modification evolved from prokaryotic sulfurtransfer systems. Molybdenum cofactor (Moco) and thiamin are sulfur-containing cofactors whose biosynthesis includes a key sulfur transfer step that uses unique sulfur carrier proteins, MoaD and ThiS. Ubiquitin, MoaD, and ThiS are all structurally related proteins whose C-termini are activated through adenylation by homologous E1-like enzymes. s2T biosynthesis may share similar chemistry with Moco and thiamin synthesis. In Saccharomyces cerevisiae, Urm1 and Uba4 function as part of a ubl protein conjugation system, though they have sequence homology to bacterial sulfur-transfer enzymes and the ability to function in sulfur transfer.

Interactions and regulation (reference wiring, genes placed by orthology):
- Key: -> activation, -| inhibition, => induced expression, =| repressed expression, --- binding, -+- dissociation, ..> indirect effect, -/- lost interaction, ... state change.
- C694_04105 [moaD] -> C694_04100 [MOCS2B]

Genes:
- C694_01110: cysteine desulfurase [K04487; EC 2.8.1.7]
- C694_00060: hypothetical protein [K00566; EC 2.8.1.13]
- mnmA (C694_06890): tRNA-specific 2-thiouridylase MnmA [K00566; EC 2.8.1.13]
- C694_04100: molybdopterin converting factor, subunit 2 [K03635; EC 2.8.1.12]
- moaA (C694_03945): molybdenum cofactor biosynthesis protein A [K03639; EC 4.1.99.22]
- C694_04105: molybdopterin converting factor, subunit 1 (moaD) [K03636]
- moaC (C694_04090): molybdenum cofactor biosynthesis protein MoaC [K03637; EC 4.6.1.17]
- mogA (C694_04095): molybdenum cofactor biosynthesis protein MogA [K03831; EC 2.7.7.75]
